# Apelin signaling pathway - Gekko japonicus (Schlegel's Japanese gecko)
KEGG pathway gja04371
Organism: Gekko japonicus (Schlegel's Japanese gecko) (Eukaryotes > Animals > Reptiles > Squamata)
The steps and any description are KEGG's general ones. This genome's genes are matched to them by orthology.
Class: Environmental Information Processing > Signal transduction

Apelin is an endogenous peptide capable of binding the apelin receptor (APJ), which was originally described as an orphan G-protein-coupled receptor. Apelin and APJ are widely expressed in various tissues and organ systems. They are implicated in different key physiological processes such as angiogenesis, cardiovascular functions, cell proliferation and energy metabolism regulation. On the other hand, this ligand receptor couple is also involved in several pathologies including diabetes, obesity, cardiovascular disease and cancer.

[Interactions and regulation (reference wiring, genes placed by orthology)]
- The complex of NOTCH3 + JAG1 induces expression of CCND1.
- APLN/APELA activates APLNR/107116268 [APLNR].
- APLN/APELA represses expression of TGFBR1 and SERPINE1.
- APLNR/107116268 [APLNR] binds GNAI2 group (GNAI2, GNAI3, GNAI1, GNB1, GNB2, GNB3, GNB4, GNB5, GNG2, GNG3, GNG4, GNG5, GNG7, GNG8, GNG12, GNG13, GNGT2, 107118999 [GNG10], 107117996 [GNG11], 107114377 [GNG12]), GNB1 group (GNB1, GNB2, GNB3, GNB4, GNB5, GNG2, GNG3, GNG4, GNG5, GNG7, GNG8, GNG12, GNG13, GNGT2, 107116527 [GNAQ], 107118999 [GNG10], 107117996 [GNG11], 107114377 [GNG12]) and GNA13 group (GNA13, GNB1, GNB2, GNB3, GNB4, GNB5, GNG2, GNG3, GNG4, GNG5, GNG7, GNG8, GNG12, GNG13, GNGT2, 107118999 [GNG10], 107117996 [GNG11], 107114377 [GNG12]).
- APLNR/107116268 [APLNR] indirectly induces expression of PIK3R4.
- GNAI2 group activates PIK3CG/PIK3R5/PIK3R6 and 107115714 [PRKCE]/107125702 [PRKCE].
- GNAI2 group inhibits ADCY1 group (ADCY1, ADCY2, ADCY3, ADCY4, ADCY6, ADCY7, ADCY8, ADCY9, 107113906 [ADCY5], 107117510 [ADCY10], 107121777 [ADCY10]).
- 107115714 [PRKCE]/107125702 [PRKCE] activates HRAS group (HRAS, KRAS, RRAS, RRAS2, MRAS, 107116614 [KRAS]), SLC9A1 and MYLK3/MYLK/107106205 [MYLK].
- MYLK3/MYLK/107106205 [MYLK] activates MYL2/MYL4/107123952 [MYL3] by phosphorylation.
- HRAS group activates RAF1.
- RAF1 activates MAP2K1/MAP2K2 by phosphorylation.
- MAP2K1/MAP2K2 activates MAPK1/MAPK3 by phosphorylation.
- MAPK1/MAPK3 activates 107121293 [RPS6KB]/107123110 [RPS6KB] by phosphorylation.
- MAPK1/MAPK3 activates SLC9A1.
- 107121293 [RPS6KB]/107123110 [RPS6KB] activates RPS6.
- ADCY1 group activates 3',5'-Cyclic AMP.
- 3',5'-Cyclic AMP activates PRKACB/107117579 [PKA].
- PRKACB/107117579 [PKA] activates LIPE/107117837 [LIPE] by phosphorylation.
- PIK3CG/PIK3R5/PIK3R6 acts indirectly on AKT2/AKT1/107121519 [AKT] (phosphorylation).
- AKT2/AKT1/107121519 [AKT] activates NOS1/NOS2/NOS3, MAPK1/MAPK3 and PDE3B by phosphorylation.
- AKT2/AKT1/107121519 [AKT] indirectly activates MTOR.
- NOS1/NOS2/NOS3 activates Nitric oxide.
- MTOR activates 107121293 [RPS6KB]/107123110 [RPS6KB] by phosphorylation.
- MAPK1/MAPK3 activates 107121293 [RPS6KB]/107123110 [RPS6KB].
- MAPK1/MAPK3 induces expression of JAG1.
- JAG1 binds NOTCH3.
- PDE3B inhibits 3',5'-Cyclic AMP.
- GNB1 group activates PRKAA1 group (PRKAA1, PRKAA2, PRKAB2, PRKAB1, PRKAG1, PRKAG2, 107122113 [PRKAG]), HRAS group and PLCB1 group (PLCB1, PLCB3, PLCB2, PLCB4).
- PLCB1 group activates D-myo-Inositol 1,4,5-trisphosphate and Diacylglycerol.
- Diacylglycerol activates 107115714 [PRKCE]/107125702 [PRKCE].
- D-myo-Inositol 1,4,5-trisphosphate activates ITPR1/ITPR2/ITPR3 and RYR3/107117768 [RYR1]/107120023 [RYR2].
- RYR3/107117768 [RYR1]/107120023 [RYR2] activates Calcium cation.
- Calcium cation activates CALM2 group (CALM2, CALML4, CALML6, CALM3, CALM1, 107115205 [CALM]).
- CALM2 group activates MYLK3/MYLK/107106205 [MYLK] and NOS1/NOS2/NOS3.
- PRKAA1 group induces expression of PLIN1.
- PRKAA1 group indirectly induces expression of PPARGC1A and KLF2.
- PRKAA1 group indirectly represses expression of SPHK2/SPHK1.
- PPARGC1A induces expression of NRF1 and TFAM.
- KLF2 induces expression of NOS1/NOS2/NOS3.
- SPHK2/SPHK1 activates Sphingosine 1-phosphate.
- PIK3R4 binds BECN1.
- BECN1 activates MAP1LC3A group (MAP1LC3A, MAP1LC3B, MAP1LC3C, 107108479 [MAP1LC], 107111242 [MAP1LC]).
- GNA13 group indirectly activates 107119217 [CAMK4]/107123524 [CAMK4].
- 107119217 [CAMK4]/107123524 [CAMK4] inhibits HDAC5/107120120 [HDAC4_5] by phosphorylation.
- HDAC5/107120120 [HDAC4_5] represses expression of MEF2A group (MEF2A, MEF2B, MEF2C, MEF2D).
- MEF2A group induces expression of KLF2.
- TGFBR1 activates SMAD2/SMAD3.
- SMAD2/SMAD3 binds SMAD4/107110886 [SMAD4].
- SERPINE1 inhibits PLAT.
- PLAT inhibits Fibrin.
- The complex of SMAD4/107110886 [SMAD4] + SMAD2/SMAD3 induces expression of SPHK2/SPHK1, ACTA2 and CCN2/107108687 [CTGF].
- The complex of SMAD4/107110886 [SMAD4] + SMAD2/SMAD3 represses expression of 107106524 [CDH1]/107106525 [CDH1]/107106526 [CDH1].
- AGTR1 activates SERPINE1.

[Genes]
- 107106205: myosin light chain kinase 3-like [K00907; EC 2.7.11.18]
- MYLK3 (107108885): myosin light chain kinase 3 [K00907; EC 2.7.11.18]
- MYLK (107113908): myosin light chain kinase [K00907; EC 2.7.11.18]
- PLAT (107107821): plasminogen activator, tissue type [K01343; EC 3.4.21.68]
- CALM2 (107110993): calmodulin 2 [K02183]
- CALML4 (107113282): calmodulin like 4 [K02183]
- 107115205: calmodulin [K02183]
- CALML6 (107116092): calmodulin like 6 [K02183]
- CALM3 (107117539): calmodulin 3 [K02183]
- CALM1 (107120542): calmodulin 1 [K02183]
- HRAS (107112057): HRas proto-oncogene, GTPase [K02833]
- RPS6 (107124333): ribosomal protein S6 [K02991]
- SERPINE1 (107113525): plasminogen activator inhibitor 1 [K03982]
- AGTR1 (107124666): angiotensin II receptor type 1 [K04166]
- APLNR (107111161): apelin receptor [K04174]
- 107116268: apelin receptor-like [K04174]
- PRKACB (107117304): protein kinase cAMP-activated catalytic subunit beta [K04345; EC 2.7.11.11]
- 107117579: cAMP-dependent protein kinase catalytic subunit alpha [K04345; EC 2.7.11.11]
- GNG12 (107114357): G protein subunit gamma 12 [K04347]
- 107114377: guanine nucleotide-binding protein G(I)/G(S)/G(O) subunit gamma-12 [K04347]
- RAF1 (107118023): Raf-1 proto-oncogene, serine/threonine kinase [K04366; EC 2.7.11.1]
- MAP2K1 (107121194): mitogen-activated protein kinase kinase 1 [K04368; EC 2.7.12.2]
- MAP2K2 (107118240): mitogen-activated protein kinase kinase 2 [K04369; EC 2.7.12.2]
- MAPK1 (107115252): mitogen-activated protein kinase 1 [K04371; EC 2.7.11.24]
- MAPK3 (107117455): mitogen-activated protein kinase 3 [K04371; EC 2.7.11.24]
- MEF2C (107116735): myocyte enhancer factor 2C [K04454]
- AKT2 (107107366): AKT serine/threonine kinase 2 [K04456; EC 2.7.11.1]
- AKT1 (107108180): AKT serine/threonine kinase 1 [K04456; EC 2.7.11.1]
- 107121519: RAC-gamma serine/threonine-protein kinase [K04456; EC 2.7.11.1]
- SMAD2 (107118628): SMAD family member 2 [K04500]
- 107110886: mothers against decapentaplegic homolog 4-like [K04501]
- SMAD4 (107122009): SMAD family member 4 [K04501]
- CCND1 (107121511): cyclin D1 [K04503]
- GNB1 (107116094): guanine nucleotide-binding protein G(I)/G(S)/G(T) subunit beta-1 [K04536]
- GNB2 (107124437): guanine nucleotide-binding protein G(I)/G(S)/G(T) subunit beta-2 [K04537]
- GNB4 (107120615): guanine nucleotide-binding protein subunit beta-4 [K04538]
- GNB5 (107116688): guanine nucleotide-binding protein subunit beta-5 [K04539]
- GNG3 (107111240): guanine nucleotide-binding protein G(I)/G(S)/G(O) subunit gamma-3 [K04540]
- GNG4 (107117696): guanine nucleotide-binding protein G(I)/G(S)/G(O) subunit gamma-4 [K04541]
- GNG5 (107117306): guanine nucleotide-binding protein G(I)/G(S)/G(O) subunit gamma-5 [K04542]
- GNG7 (107105517): guanine nucleotide-binding protein G(I)/G(S)/G(O) subunit gamma-7 [K04543]
- GNG8 (107117548): guanine nucleotide-binding protein G(I)/G(S)/G(O) subunit gamma-8 [K04544]
- 107118999: guanine nucleotide-binding protein G(I)/G(S)/G(O) subunit gamma-10 [K04545]
- 107117996: guanine nucleotide-binding protein G(I)/G(S)/G(O) subunit gamma-11 [K04546]
- GNG13 (107121196): guanine nucleotide-binding protein G(I)/G(S)/G(O) subunit gamma-13 [K04547]
- GNGT2 (107108727): guanine nucleotide-binding protein G(I)/G(S)/G(O) subunit gamma-T2 [K04549]
- GNAI2 (107118867): G protein subunit alpha i2 [K04630]
- GNAI3 (107120788): G protein subunit alpha i3 [K04630]
- GNAI1 (107121247): G protein subunit alpha i1 [K04630]
- 107116527: guanine nucleotide-binding protein G(q) subunit alpha [K04634]
- GNA13 (107105951): G protein subunit alpha 13 [K04639]
- TGFBR1 (107109116): transforming growth factor beta receptor 1 [K04674; EC 2.7.11.30]
- 107121293: ribosomal protein S6 kinase beta-2-like [K04688; EC 2.7.11.1]
- 107123110: ribosomal protein S6 kinase beta-1 [K04688; EC 2.7.11.1]
- SPHK2 (107111139): sphingosine kinase 2 [K04718; EC 2.7.1.91]
- SPHK1 (107121147): sphingosine kinase 1 [K04718; EC 2.7.1.91]
- ITPR1 (107116811): inositol 1,4,5-trisphosphate receptor type 1 [K04958]
- ITPR2 (107125949): inositol 1,4,5-trisphosphate receptor type 2 [K04959]
- ITPR3 (107117556): inositol 1,4,5-trisphosphate receptor type 3 [K04960]
- 107117768: ryanodine receptor 1 [K04961]
- 107120023: ryanodine receptor 2-like [K04962]
- RYR3 (107108803): ryanodine receptor 3 [K04963]
- APLN (107106069): apelin [K05225]
- 107106524: B-cadherin-like [K05689]
- 107106525: B-cadherin-like [K05689]
- 107106526: B-cadherin-like [K05689]
- SLC9A1 (107110810): solute carrier family 9 member A1 [K05742]
- SLC8A3 (107107692): solute carrier family 8 member A3 [K05849]
- 107115194: sodium/calcium exchanger 1-like [K05849]
- SLC8A1 (107119826): solute carrier family 8 member A1 [K05849]
- PLCB1 (107106753): phospholipase C beta 1 [K05858; EC 3.1.4.11]
- PLCB3 (107115177): phospholipase C beta 3 [K05858; EC 3.1.4.11]
- PLCB2 (107119642): phospholipase C beta 2 [K05858; EC 3.1.4.11]
- PLCB4 (107123894): phospholipase C beta 4 [K05858; EC 3.1.4.11]
- 107119217: calcium/calmodulin-dependent protein kinase type IV-like [K05869; EC 2.7.11.17]
- 107123524: calcium/calmodulin-dependent protein kinase type IV-like [K05869; EC 2.7.11.17]
- JAG1 (107106800): jagged-1 [K06052]
- SPP1 (107110534): secreted phosphoprotein 1 [K06250]
- 107108687: connective tissue growth factor (insulin-like growth factor-binding protein 8) [K06827]
- CCN2 (107118874): connective tissue growth factor (insulin-like growth factor-binding protein 8) [K06827]
- LIPE (107106853): lipase E, hormone sensitive type [K07188; EC 3.1.1.79]
- 107117837: hormone-sensitive lipase-like [K07188; EC 3.1.1.79]
- PRKAA1 (107108814): protein kinase AMP-activated catalytic subunit alpha 1 [K07198; EC 2.7.11.31]
- PRKAA2 (107118038): protein kinase AMP-activated catalytic subunit alpha 2 [K07198; EC 2.7.11.31]
- PRKAB2 (107119945): 5'-AMP-activated protein kinase, regulatory beta subunit [K07199]
- PRKAB1 (107122271): 5'-AMP-activated protein kinase, regulatory beta subunit [K07199]
- PRKAG1 (107120891): 5'-AMP-activated protein kinase, regulatory gamma subunit [K07200]
- 107122113: 5'-AMP-activated protein kinase, regulatory gamma subunit [K07200]
- PRKAG2 (107123157): 5'-AMP-activated protein kinase, regulatory gamma subunit [K07200]
- PPARGC1A (107115133): alpha peroxisome proliferator-activated receptor gamma coactivator 1-alpha [K07202]
- MTOR (107108920): mechanistic target of rapamycin [K07203; EC 2.7.11.1]
- GNB3 (107116804): guanine nucleotide-binding protein G(I)/G(S)/G(T) subunit beta-3 [K07825]
- GNG2 (107119013): guanine nucleotide-binding protein G(I)/G(S)/G(O) subunit gamma-2 [K07826]
- KRAS (107106941): KRAS proto-oncogene, GTPase [K07827]
- 107116614: GTPase KRas [K07827]
- RRAS (107108106): related RAS viral (r-ras) oncogene homolog [K07830]
- RRAS2 (107113523): related RAS viral (r-ras) oncogene homolog 2 [K07830]
- MRAS (107122828): muscle RAS oncogene homolog [K07831]
- ADCY1 (107119176): adenylate cyclase 1 [K08041; EC 4.6.1.1]
- ADCY2 (107108835): adenylate cyclase 2 [K08042; EC 4.6.1.1]
- ADCY3 (107124706): adenylate cyclase 3 [K08043; EC 4.6.1.1]
- ADCY4 (107111738): adenylate cyclase 4 [K08044; EC 4.6.1.1]
- 107113906: adenylate cyclase type 5-like [K08045; EC 4.6.1.1]
- ADCY6 (107120916): adenylate cyclase 6 [K08046; EC 4.6.1.1]
- ADCY7 (107117185): adenylate cyclase 7 [K08047; EC 4.6.1.1]
- ADCY8 (107119214): adenylate cyclase 8 [K08048; EC 4.6.1.1]
- ADCY9 (107109291): adenylate cyclase 9 [K08049; EC 4.6.1.1]
- PIK3R4 (107122693): phosphoinositide-3-kinase regulatory subunit 4 [K08333; EC 2.7.11.1]
- BECN1 (107123519): beclin 1 [K08334]
- PLIN1 (107117188): perilipin-1 [K08768]
- MEF2A (107121612): MADS-box transcription enhancer factor 2A [K09260]
- MEF2B (107106202): MADS-box transcription enhancer factor 2B [K09261]
- MEF2D (107118048): MADS-box transcription enhancer factor 2D [K09262]
- MYL2 (107112184): myosin light chain 2 [K10351]
- 107108479: microtubule-associated proteins 1A/1B light chain 3C-like [K10435]
- 107111242: microtubule-associated proteins 1A/1B light chain 3C-like [K10435]
- MAP1LC3A (107112266): microtubule associated protein 1 light chain 3 alpha [K10435]
- MAP1LC3B (107114054): microtubule associated protein 1 light chain 3 beta [K10435]
- MAP1LC3C (107121619): microtubule associated protein 1 light chain 3 gamma [K10435]
- 107117510: adenylate cyclase type 10-like [K11265; EC 4.6.1.1]
- 107121777: adenylate cyclase type 10-like [K11265; EC 4.6.1.1]
- 107120120: histone deacetylase 4 [K11406; EC 3.5.1.98]
- HDAC5 (107120475): histone deacetylase 5 [K11406; EC 3.5.1.98]
- TFAM (107124650): transcription factor A, mitochondrial [K11830]
- NRF1 (107123474): nuclear respiratory factor 1 [K11831]
- ACTA2 (107121656): actin, aortic smooth muscle [K12313]
- 107123952: myosin light chain 1, cardiac muscle [K12749]
- MYL4 (107118448): myosin light chain 4 [K12750]
- NOS1 (107112296): nitric oxide synthase 1 [K13240; EC 1.14.13.39]
- NOS2 (107119447): nitric oxide synthase 2 [K13241; EC 1.14.13.39]
- NOS3 (107118610): nitric oxide synthase 3 [K13242; EC 1.14.13.39]
- PDE3B (107120115): phosphodiesterase 3B [K13296; EC 3.1.4.17]
- KLF2 (107121695): krueppel-like factor 2 [K17845]
- 107115714: protein kinase C epsilon type-like [K18050; EC 2.7.11.13]
- 107125702: protein kinase C epsilon type [K18050; EC 2.7.11.13]
- NOTCH3 (107119972): Notch 3 [K20995]
- PIK3CG (107108982): phosphatidylinositol-4,5-bisphosphate 3-kinase catalytic subunit gamma [K21289; EC 2.7.1.153]
- PIK3R5 (107123847): phosphoinositide-3-kinase regulatory subunit 5 [K21290]
- PIK3R6 (107123852): phosphoinositide-3-kinase regulatory subunit 6 [K21290]
- SMAD3 (107105564): SMAD family member 3 [K23605]
- APELA (107116892): apelin receptor early endogenous ligand [K25355]
